Organism: Flavobacterium swingsii. Proteins placed by automatic annotation (unreviewed entries).

Sub-pathway: L-proline from L-glutamate 5-semialdehyde
Step 1 of 1: pyrroline-5-carboxylate reductase (EC 1.5.1.2). Genes: proC (SAMN05660845_1183, A0A1I0XDP2)
  L-proline + NAD(+) = (S)-1-pyrroline-5-carboxylate + NADH + 2 H(+) [RHEA:14105]
  L-proline + NADP(+) = (S)-1-pyrroline-5-carboxylate + NADPH + 2 H(+) [RHEA:14109]

Not placed at a step:
Other members. Genes: SAMN05660845_0948 (A0A1I0WSM9)

Pathway: L-proline biosynthesis (amino-acid biosynthesis) in Flavobacterium swingsii.
